Protein pupylation in Streptomyces caatingaensis

Class: Protein modification. Proteins placed by automatic annotation (unreviewed entries).

Other members. Genes: pafA (AC230_23280, A0A0K9X9G4)
